# Methane metabolism - Kosakonia calanthes
KEGG pathway kca00680
Organism: Kosakonia calanthes (Prokaryotes > Bacteria > Enterobacteria > Kosakonia)
Derived from the reference map by orthology, which does not show that the pathway is active here.
Only part of this genome's gene assignments is listed here.
Class: Metabolism > Energy metabolism

Methane is metabolized principally by methanotrophs and methanogens in the global carbon cycle. Methanotrophs consume methane as the only source of carbon, while methanogens produce methane as a metabolic byproduct. Methylotrophs, which are microorganisms that can obtain energy for growth by oxidizing one-carbon compounds, such as methanol and methane, are situated between methanotrophs and methanogens. Methanogens can obtain energy for growth by converting a limited number of substrates to methane under anaerobic conditions. Three types of methanogenic pathways are known: CO2 to methane, methanol to methane, and acetate to methane. Methanogens use 2-mercaptoethanesulfonate (CoM; coenzyme M) as the terminal methyl carrier in methanogenesis and have four enzymes for CoM biosynthesis. Coenzyme B-Coenzyme M heterodisulfide reductase (Hdr), requiring for the final reaction steps of methanogenic pathway, is divided into two types: cytoplasmic HdrABC in most methanogens and membrane-bound HdrED in Methanosarcina species. In methanotrophs and methyltrophs methane is oxidized to form formaldehyde, which is at the diverging point for further oxidation to CO2 for energy source and assimilation for biosynthesis. There are three pathways that convert formaldehyde to C2 or C3 compounds: serine pathway, ribulose monophosphate pathway, and xylulose monophosphate pathway. The first two pathways are found in prokaryotes and the third is found in yeast. As a special case of methylotrophs, various amines can be used as carbon sources in trimethylamine metabolism.

Formaldehyde assimilation, serine pathway (module M00346, partly present)
Step 1: Glycine => L-Serine. 5,10-Methylenetetrahydrofolate + Glycine + H2O <=> Tetrahydrofolate + L-Serine (R00945, EC 2.1.2.1). Catalysed by glycine hydroxymethyltransferase: glyA (AAEY27_06170).
Step 2: L-Serine => Hydroxypyruvate. Reaction R00588.
Step 3: Hydroxypyruvate => D-Glycerate. D-Glycerate + NAD+ <=> Hydroxypyruvate + NADH + H+ (R01388, EC 1.1.1.29). Catalysed by glycerate dehydrogenase: AAEY27_17160.
Step 4: D-Glycerate => 2-Phospho-D-glycerate. Reaction R08572.
Step 5: 2-Phospho-D-glycerate <=> Phosphoenolpyruvate. 2-Phospho-D-glycerate <=> Phosphoenolpyruvate + H2O (R00658, EC 4.2.1.11). Catalysed by enolase 1/2/3: eno (AAEY27_17150), eno (AAEY27_17540).
Step 6: Phosphoenolpyruvate => Oxaloacetate. Orthophosphate + Oxaloacetate <=> H2O + Phosphoenolpyruvate + CO2 (R00345, EC 4.1.1.31). Catalysed by phosphoenolpyruvate carboxylase: ppc (AAEY27_21570).
Step 7: Oxaloacetate => (S)-Malate. (S)-Malate + NAD+ <=> Oxaloacetate + NADH + H+ (R00342, EC 1.1.1.37). Catalysed by malate dehydrogenase: mdh (AAEY27_02515).
Step 8: (S)-Malate => L-Malyl-CoA. Reaction R01256.
Step 9: L-Malyl-CoA => Glyoxylate. Reaction R00473.
Step 10: Glyoxylate => Glycine. Reaction R00588.

Serine biosynthesis, glycerate-3P => serine (module M00020, partly present)
Step 1: 3-Phospho-D-glycerate => 3-Phosphonooxypyruvate. 3-Phospho-D-glycerate + NAD+ <=> 3-Phosphonooxypyruvate + NADH + H+ (R01513, EC 1.1.1.95). Catalysed by D-3-phosphoglycerate dehydrogenase / 2-oxoglutarate reductase: serA (AAEY27_04125).
Step 2: 3-Phosphonooxypyruvate => O-Phospho-L-serine. Reaction R04173.
Step 3: O-Phospho-L-serine => L-Serine. O-Phospho-L-serine + H2O <=> L-Serine + Orthophosphate (R00582, EC 3.1.3.3). Catalysed by phosphoserine phosphatase: serB (AAEY27_18665).

Further reactions
- Acetate <=> Acetyl phosphate. ATP + Acetate <=> ADP + Acetyl phosphate (R00315, EC 2.7.2.1). Catalysed by acetate kinase: ackA (AAEY27_07330).
- Acetyl phosphate <=> Acetyl-CoA. Acetyl-CoA + Orthophosphate <=> CoA + Acetyl phosphate (R00230, EC 2.3.1.8). Catalysed by phosphate acetyltransferase: pta (AAEY27_07325).
- Acetate <=> Acetyl-CoA. ATP + Acetate + CoA <=> AMP + Diphosphate + Acetyl-CoA (R00235, EC 6.2.1.1). Catalysed by acetyl-CoA synthetase: acs (AAEY27_20395).
- (2R)-3-Sulfolactate => 3-Sulfopyruvate. (2R)-3-Sulfolactate + NAD+ <=> 3-Sulfopyruvate + NADH + H+ (R07136, EC 1.1.1.37). Catalysed by malate dehydrogenase: mdh.
- Glycerone phosphate <=> D-Fructose 1,6-bisphosphate. D-Fructose 1,6-bisphosphate <=> Glycerone phosphate + D-Glyceraldehyde 3-phosphate (R01068, EC 4.1.2.13). Catalysed by fructose-bisphosphate aldolase, class I: fbaB (AAEY27_07995).
- D-Fructose 1,6-bisphosphate => D-Fructose 6-phosphate. D-Fructose 1,6-bisphosphate + H2O <=> D-Fructose 6-phosphate + Orthophosphate (R00762, EC 3.1.3.11). Catalysed by fructose-1,6-bisphosphatase II: glpX (AAEY27_21670); fructose-1,6-bisphosphatase I: fbp (AAEY27_19565).
- D-Fructose 6-phosphate => D-Fructose 1,6-bisphosphate. ATP + D-Fructose 6-phosphate <=> ADP + D-Fructose 1,6-bisphosphate (R00756, EC 2.7.1.11). Catalysed by 6-phosphofructokinase 1: pfkA (AAEY27_21710); 6-phosphofructokinase 2: pfkB (AAEY27_12735).
- L-Serine => 5,10-Methylenetetrahydromethanopterin. L-Serine + 5,6,7,8-Tetrahydromethanopterin <=> 5,10-Methylenetetrahydromethanopterin + Glycine + H2O (R09099, EC 2.1.2.1). Catalysed by glycine hydroxymethyltransferase: glyA.
- 2-Phospho-D-glycerate <=> 3-Phospho-D-glycerate (R01518, EC 5.4.2.11, 5.4.2.12). Catalysed by 2,3-bisphosphoglycerate-dependent phosphoglycerate mutase: gpmA (AAEY27_15135); 2,3-bisphosphoglycerate-independent phosphoglycerate mutase: gpmM (AAEY27_00740); 2,3-bisphosphoglycerate-dependent phosphoglycerate mutase: gpmB (AAEY27_18625).
- Formate => CO2. Formate + NAD+ <=> H+ + CO2 + NADH (R00519, EC 1.17.1.9). Catalysed by formate dehydrogenase major subunit: fdnG (AAEY27_21875); formate dehydrogenase iron-sulfur subunit: fdxH (AAEY27_21880); formate dehydrogenase subunit gamma: fdoI (AAEY27_21885).
- CO2 => Formate. CO2 + Hydrogen <=> Formate (R12754, EC 1.17.98.5). Catalysed by formate dehydrogenase (hydrogenase) / hydrogen-dependent carbon dioxide reductase: fdhF (AAEY27_05090), fdhF (AAEY27_20380).
- S-Formylglutathione => Formate. S-Formylglutathione + H2O <=> Formate + Glutathione (R00527, EC 3.1.2.12). Catalysed by S-formylglutathione hydrolase: fghA (AAEY27_07755).
